A KEGG organism pathway
Organism: Anoxybacillus dikiliensis (Prokaryotes > Bacteria > Bacilli > Anoxybacillus)
The steps and any description are KEGG's general ones. This genome's genes are matched to them by orthology.
Only part of this genome's gene assignments is listed here.

## Reactions
  Pyruvate => (S)-2-Acetolactate. (S)-2-Acetolactate + CO2 <=> 2 Pyruvate (R00226, EC 2.2.1.6). Catalysed by acetolactate synthase I/III small subunit: ilvN (ACPF7I_10900).
  2-Oxobutanoate => (S)-2-Aceto-2-hydroxybutanoate. Pyruvate + 2-Oxobutanoate <=> (S)-2-Aceto-2-hydroxybutanoate + CO2 (R08648, EC 2.2.1.6). Catalysed by acetolactate synthase I/III small subunit: ilvN.
  L-Threonine => 2-Oxobutanoate. L-Threonine <=> 2-Oxobutanoate + Ammonia (R00996, EC 4.3.1.19). Catalysed by threonine dehydratase: ilvA (ACPF7I_06960), ilvA (ACPF7I_07240).

The pathway described above: Valine, leucine and isoleucine biosynthesis - Anoxybacillus dikiliensis
KEGG pathway anox00290
Class: Metabolism > Amino acid metabolism

## Modules complete in this genome
  Isoleucine biosynthesis, threonine => 2-oxobutanoate => isoleucine (M00570)
